Solute transport > carrier-mediated transport > CDF superfamily > CaCA family > cation exchanger (NCL/EF-CAX)
Allium sativum, MapMan bin assignment (PLAZA 5.0)

Identifier: 24.2.9.1.4
Parent bin: Solute transport > carrier-mediated transport > CDF superfamily > CaCA family

Genes assigned to this bin (6):
- Asa0G03667
- Asa0G03668
- Asa1G00352
- Asa6G06996
- Asa8G05195
- Asa8G05563
